Nitrogen metabolism in Chlorella variabilis

Class: Energy metabolism. Proteins placed by automatic annotation (unreviewed entries).

Member: glutamate synthase (NADH) (EC 1.4.1.14). Genes: CHLNCDRAFT_33619 (E1Z360)
  2 L-glutamate + NAD(+) = L-glutamine + 2-oxoglutarate + NADH + H(+) [RHEA:13753]
